Thiamine diphosphate biosynthesis in Limosilactobacillus rudii

Class: Cofactor biosynthesis. Proteins placed by automatic annotation (unreviewed entries).

Sub-pathway: 4-methyl-5-(2-phosphoethyl)-thiazole from 5-(2-hydroxyethyl)-4-methylthiazole
Step 1 of 1: hydroxyethylthiazole kinase (EC 2.7.1.50). Genes: thiM (H5S09_09735, A0A7W3UMD1)
  5-(2-hydroxyethyl)-4-methylthiazole + ATP = 4-methyl-5-(2-phosphooxyethyl)-thiazole + ADP + H(+) [RHEA:24212]

Sub-pathway: thiamine phosphate from 4-amino-2-methyl-5-diphosphomethylpyrimidine and 4-methyl-5-(2-phosphoethyl)-thiazole
Step 1 of 1: thiamine phosphate synthase (EC 2.5.1.3). Genes: thiE (H5S09_09725, A0A7W3UMB4)
  4-methyl-5-(2-phosphooxyethyl)-thiazole + 4-amino-2-methyl-5-(diphosphooxymethyl)pyrimidine + H(+) = thiamine phosphate + diphosphate [RHEA:22328]
  2-(2-carboxy-4-methylthiazol-5-yl)ethyl phosphate + 4-amino-2-methyl-5-(diphosphooxymethyl)pyrimidine + 2 H(+) = thiamine phosphate + CO2 + diphosphate [RHEA:47848]
  2-[(2R,5Z)-2-carboxy-4-methylthiazol-5(2H)-ylidene]ethyl phosphate + 4-amino-2-methyl-5-(diphosphooxymethyl)pyrimidine + 2 H(+) = thiamine phosphate + CO2 + diphosphate [RHEA:47844]

Not placed at a step:
Member: tRNA uracil 4-sulfurtransferase (EC 2.8.1.4). Genes: thiI (H5S09_08485, A0A7W3UM18)
  [ThiI sulfur-carrier protein]-S-sulfanyl-L-cysteine + a uridine in tRNA + 2 reduced [2Fe-2S]-[ferredoxin] + ATP + H(+) = [ThiI sulfur-carrier protein]-L-cysteine + a 4-thiouridine in tRNA + 2 oxidized [2Fe-2S]-[ferredoxin] + AMP + diphosphate [RHEA:24176]
  [ThiS sulfur-carrier protein]-C-terminal Gly-Gly-AMP + S-sulfanyl-L-cysteinyl-[cysteine desulfurase] + AH2 = [ThiS sulfur-carrier protein]-C-terminal-Gly-aminoethanethioate + L-cysteinyl-[cysteine desulfurase] + A + AMP + 2 H(+) [RHEA:43340]
